Phospholipid metabolism in Qipengyuania pelagi

Class: Lipid metabolism. Proteins placed by automatic annotation (unreviewed entries).

Member: acyl phosphate:glycerol-3-phosphate acyltransferase (EC 2.3.1.275). Genes: plsY (GRI47_02755, A0A844Y7B2)
  an acyl phosphate + sn-glycerol 3-phosphate = a 1-acyl-sn-glycero-3-phosphate + phosphate [RHEA:34075]
Member: phosphate acyltransferase (EC 2.3.1.274). Genes: plsX (GRI47_02505, A0A844Y761)
  a fatty acyl-[ACP] + phosphate = an acyl phosphate + holo-[ACP] [RHEA:42292]
